# Cationic antimicrobial peptide (CAMP) resistance - Allobosea vestrisii
KEGG pathway bves01503
Organism: Allobosea vestrisii (Prokaryotes > Bacteria > Alphaproteobacteria > Allobosea)
Derived from the reference map by orthology, which does not show that the pathway is active here.
Class: Human Diseases > Drug resistance: antimicrobial

[Interactions and regulation (reference wiring, genes placed by orthology)]
  QO058_08510 [prtC] inhibits LL-37.
  QO058_12160 [acrA]/QO058_15000 [acrA] binds QO058_12165 [acrB].
  The complex of QO058_12160 [acrA]/QO058_15000 [acrA] + QO058_12165 [acrB] binds QO058_03875 [tolC].
  lpxA activates KDO2-lipid A.

[Genes]
  QO058_08510: calcium-binding protein [K01406; EC 3.4.24.40]
  QO058_02195: N-acetylmuramoyl-L-alanine amidase [K01448; EC 3.5.1.28]
  QO058_05525: Do family serine endopeptidase [K04771; EC 3.4.21.107]
  QO058_12160: efflux RND transporter periplasmic adaptor subunit [K03585]
  QO058_15000: efflux RND transporter periplasmic adaptor subunit [K03585]
  QO058_12165: multidrug efflux RND transporter permease subunit [K18138]
  QO058_03875: TolC family outer membrane protein [K12340]
  lpxA (QO058_01910): acyl-ACP--UDP-N-acetylglucosamine O-acyltransferase [K00677; EC 2.3.1.129]
